# Propanoate metabolism - Campylobacter insulaenigrae
KEGG pathway cis00640
Organism: Campylobacter insulaenigrae (Prokaryotes > Bacteria > Campylobacterota > Campylobacter)
Genes are placed on KEGG's reference pathway by orthology. The organism may not use every step.
Class: Metabolism > Carbohydrate metabolism

Reactions
  Propanoyl phosphate <=> Propanoyl-CoA. Propanoyl-CoA + Orthophosphate <=> Propanoyl phosphate + CoA (R00921, EC 2.3.1.8). Catalysed by phosphate acetyltransferase: pta (CINS_0614).
  Propanoate <=> Propanoyl phosphate. ATP + Propanoate <=> ADP + Propanoyl phosphate (R01353, EC 2.7.2.1). Catalysed by acetate kinase: ackA (CINS_0615).
  Acetyl-CoA => Malonyl-CoA. ATP + Acetyl-CoA + HCO3- <=> ADP + Orthophosphate + Malonyl-CoA (R00742, EC 6.4.1.2). Catalysed by acetyl-CoA carboxylase, biotin carboxylase subunit: accC (CINS_1258); acetyl-CoA carboxylase carboxyl transferase subunit alpha: accA (CINS_0277); acetyl-CoA carboxylase carboxyl transferase subunit beta: accD (CINS_0204); acetyl-CoA carboxylase biotin carboxyl carrier protein: accB (CINS_1259).
